Lysine biosynthesis in Sulfobacillus acidophilus TPY

Genome GCA_000219855.1 (Clostridia); 8 of 12 orthologous groups present.

- MetL1, Aspartate kinase (COG0527; EC 2.7.2.4): TPY_1684 (AEJ39865.1, 408 aa), TPY_2942 (AEJ41100.1, 405 aa)
  L-aspartate + ATP = 4-phospho-L-aspartate + ADP
- Asd, Aspartate-semialdehyde dehydrogenase (COG0136; EC 1.2.1.11): TPY_1685 (AEJ39866.1, 333 aa)
  L-aspartate 4-semialdehyde + phosphate + NADP(+) = 4-phospho-L-aspartate + NADPH + H(+)
- DapA, 4-hydroxy-tetrahydrodipicolinate synthase (COG0329; EC 4.3.3.7): TPY_0106 (AEJ38331.1, 300 aa), TPY_1010 (AEJ39200.1, 308 aa), TPY_2465 (AEJ40625.1, 289 aa)
  L-aspartate 4-semialdehyde + pyruvate = (2S,4S)-4-hydroxy-2,3,4,5-tetrahydrodipicolinate + H2O + H(+)
- DapB, 4-hydroxy-tetrahydrodipicolinate reductase (COG0289; EC 1.17.1.8): TPY_3391 (AEJ41543.1, 259 aa)
  (1) (S)-2,3,4,5-tetrahydrodipicolinate + NAD(+) + H2O = (2S,4S)-4-hydroxy-2,3,4,5-tetrahydrodipicolinate + NADH + H(+). (2) (S)-2,3,4,5-tetrahydrodipicolinate + NADP(+) + H2O = (2S,4S)-4-hydroxy-2,3,4,5-tetrahydrodipicolinate + NADPH + H(+)
- AbgB, N-acetyldiaminopimelate deacetylase (COG1473; EC 3.5.1.47): TPY_0374 (AEJ38576.1, 367 aa), TPY_2075 (AEJ40252.1, 395 aa), TPY_2076 (AEJ40253.1, 351 aa), TPY_2385 (AEJ40545.1, 385 aa)
  N-acetyl-(2S,6S)-2,6-diaminopimelate + H2O = (2S,6S)-2,6-diaminopimelate + acetate
- DapF, Diaminopimelate epimerase (COG0253; EC 5.1.1.7): TPY_1130 (AEJ39320.1, 288 aa)
  (2S,6S)-2,6-diaminopimelate = meso-2,6-diaminopimelate
- LysA, Diaminopimelate decarboxylase (COG0019; EC 4.1.1.20): TPY_1576 (AEJ39758.1, 439 aa), TPY_3162 (AEJ41315.1, 393 aa)
  meso-2,6-diaminopimelate + H(+) = L-lysine + CO2
- ARO8, 2-aminoadipate aminotransferase (COG1167; EC 2.6.1.39): TPY_3061 (AEJ41219.1, 494 aa), TPY_3564 (AEJ41716.1, 478 aa)
  L-2-aminoadipate + 2-oxoglutarate = 2-oxoadipate + L-glutamate
Not found in this genome: DapD (COG2171), LysX (COG0189), Lys2b (COG3320), Saccharopine reductase (COG1748)
